A KEGG organism pathway
Organism: Acidovorax temperans (Prokaryotes > Bacteria > Betaproteobacteria > Acidovorax)
Projected from a reference pathway through KEGG orthologs, so not all of it need apply to this organism.

[Reaction sequence 1 (genes listed for only part of it)]
1. 5-Phospho-alpha-D-ribose 1-diphosphate <=> 1-(5-Phospho-D-ribosyl)-ATP. 1-(5-Phospho-D-ribosyl)-ATP + Diphosphate <=> ATP + 5-Phospho-alpha-D-ribose 1-diphosphate (R01071, EC 2.4.2.17). Catalysed by ATP phosphoribosyltransferase: hisG (PQV96_03940); ATP phosphoribosyltransferase regulatory subunit: PQV96_05240.
2. 1-(5-Phospho-D-ribosyl)-ATP => Phosphoribosyl-AMP. 1-(5-Phospho-D-ribosyl)-ATP + H2O <=> Phosphoribosyl-AMP + Diphosphate (R04035, EC 3.6.1.31). Catalysed by phosphoribosyl-ATP pyrophosphohydrolase: PQV96_16625.
3. Phosphoribosyl-AMP => 5-(5-Phospho-D-ribosylaminoformimino)-1-(5-phosphoribosyl)-imidazole-4-carboxamide. Phosphoribosyl-AMP + H2O <=> 5-(5-Phospho-D-ribosylaminoformimino)-1-(5-phosphoribosyl)-imidazole-4-carboxamide (R04037, EC 3.5.4.19). Catalysed by phosphoribosyl-AMP cyclohydrolase: hisI (PQV96_16630).
4. 5-(5-Phospho-D-ribosylaminoformimino)-1-(5-phosphoribosyl)-imidazole-4-carboxamide <=> N-(5'-Phospho-D-1'-ribulosylformimino)-5-amino-1-(5''-phospho-D-ribosyl)-4-imidazolecarboxamide (R04640, EC 5.3.1.16). Catalysed by phosphoribosylformimino-5-aminoimidazole carboxamide ribotide isomerase: hisA (PQV96_16685).
5. N-(5'-Phospho-D-1'-ribulosylformimino)-5-amino-1-(5''-phospho-D-ribosyl)-4-imidazolecarboxamide => D-erythro-1-(Imidazol-4-yl)glycerol 3-phosphate. N-(5'-Phospho-D-1'-ribulosylformimino)-5-amino-1-(5''-phospho-D-ribosyl)-4-imidazolecarboxamide + L-Glutamine <=> D-erythro-1-(Imidazol-4-yl)glycerol 3-phosphate + 1-(5'-Phosphoribosyl)-5-amino-4-imidazolecarboxamide + L-Glutamate (R04558, EC 4.3.2.10). Catalysed by imidazole glycerol-phosphate synthase subunit HisF: hisF (PQV96_16635); imidazole glycerol-phosphate synthase subunit HisH: hisH (PQV96_16690).
6. D-erythro-1-(Imidazol-4-yl)glycerol 3-phosphate => 3-(Imidazol-4-yl)-2-oxopropyl phosphate. D-erythro-1-(Imidazol-4-yl)glycerol 3-phosphate <=> 3-(Imidazol-4-yl)-2-oxopropyl phosphate + H2O (R03457, EC 4.2.1.19). Catalysed by imidazoleglycerol-phosphate dehydratase: hisB (PQV96_16695).
7. 3-(Imidazol-4-yl)-2-oxopropyl phosphate <=> L-Histidinol phosphate. L-Histidinol phosphate + 2-Oxoglutarate <=> 3-(Imidazol-4-yl)-2-oxopropyl phosphate + L-Glutamate (R03243, EC 2.6.1.9). Catalysed by histidinol-phosphate aminotransferase: PQV96_10510, hisC (PQV96_16700).
8. L-Histidinol phosphate => L-Histidinol. Reaction R03013. No gene is listed for this step.
9. L-Histidinol => L-Histidinal. L-Histidinol + NAD+ <=> L-Histidinal + NADH + H+ (R03012, EC 1.1.1.23). Catalysed by histidinol dehydrogenase: hisD (PQV96_03945).
10. L-Histidinal => L-Histidine. L-Histidinal + H2O + NAD+ <=> L-Histidine + NADH + H+ (R01163, EC 1.1.1.23). Catalysed by histidinol dehydrogenase: hisD.

[Reaction sequence 2]
1. L-Histidine => Urocanate. L-Histidine <=> Urocanate + Ammonia (R01168, EC 4.3.1.3). Catalysed by histidine ammonia-lyase: hutH (PQV96_12000).
2. Urocanate => 4-Imidazolone-5-propanoate. 4-Imidazolone-5-propanoate <=> Urocanate + H2O (R02914, EC 4.2.1.49). Catalysed by urocanate hydratase: PQV96_11995.
3. 4-Imidazolone-5-propanoate => N-Formimino-L-glutamate. 4-Imidazolone-5-propanoate + H2O <=> N-Formimino-L-glutamate (R02288, EC 3.5.2.7). Catalysed by imidazolonepropionase: hutI (PQV96_11980).
4. N-Formimino-L-glutamate => N-Formyl-L-glutamate. N-Formimino-L-glutamate + H2O <=> N-Formyl-L-glutamate + Ammonia (R02286, EC 3.5.3.13). Catalysed by formimidoylglutamate deiminase: PQV96_11975.
5. N-Formyl-L-glutamate => L-Glutamate. N-Formyl-L-glutamate + H2O <=> Formate + L-Glutamate (R00525, EC 3.5.1.68). Catalysed by N-formylglutamate deformylase: hutG (PQV96_11970).

[Further reactions]
  Imidazole-4-acetaldehyde => Imidazole-4-acetate. Imidazole-4-acetaldehyde + NAD+ + H2O <=> Imidazole-4-acetate + NADH + H+ (R04065, EC 1.2.1.3). Catalysed by aldehyde dehydrogenase (NAD+): PQV96_10345.

Name of this pathway: Histidine metabolism - Acidovorax temperans
KEGG pathway atem00340
Class: Metabolism > Amino acid metabolism

[Modules complete in this genome]
  Histidine biosynthesis, PRPP => histidine (M00026)
  Histidine degradation, histidine => N-formiminoglutamate => glutamate (M00045)
